# Cell cycle organisation > mitosis and meiosis > meiotic recombination > meiotic crossover > class II interference-insensitive crossover pathway > MUS81-dependent pathway > MUS81-EME1 Holliday junction cleavage heterodimer

Organism: Lonicera japonica
Source: MapMan bin assignment (PLAZA 5.0)

Cell cycle organisation > mitosis and meiosis > meiotic recombination > meiotic crossover > class II interference-insensitive crossover pathway > MUS81-dependent pathway > MUS81-EME1 Holliday junction cleavage heterodimer > component MUS81 (3):
- Lj9A645G78
- Lj9C645T11
- Lj9A645G79

Cell cycle organisation > mitosis and meiosis > meiotic recombination > meiotic crossover > class II interference-insensitive crossover pathway > MUS81-dependent pathway > MUS81-EME1 Holliday junction cleavage heterodimer > component EME1 (1):
Lj4C861G1

Identifier: 13.3.5.5.2.1.1
Parent bin: Cell cycle organisation > mitosis and meiosis > meiotic recombination > meiotic crossover > class II interference-insensitive crossover pathway > MUS81-dependent pathway
Child terms with annotated genes: Cell cycle organisation > mitosis and meiosis > meiotic recombination > meiotic crossover > class II interference-insensitive crossover pathway > MUS81-dependent pathway > MUS81-EME1 Holliday junction cleavage heterodimer > component MUS81 (3); Cell cycle organisation > mitosis and meiosis > meiotic recombination > meiotic crossover > class II interference-insensitive crossover pathway > MUS81-dependent pathway > MUS81-EME1 Holliday junction cleavage heterodimer > component EME1 (1)
